A KEGG organism pathway
Organism: Enterococcus thailandicus (Prokaryotes > Bacteria > Bacilli > Enterococcus)
The steps and any description are KEGG's general ones. This genome's genes are matched to them by orthology.

Reaction sequence 1:
1. 5-Phospho-alpha-D-ribose 1-diphosphate + L-Glutamine => 5-Phosphoribosylamine. 5-Phosphoribosylamine + Diphosphate + L-Glutamate <=> L-Glutamine + 5-Phospho-alpha-D-ribose 1-diphosphate + H2O (R01072, EC 2.4.2.14). Catalysed by amidophosphoribosyltransferase: CK496_07870.
2. 5-Phosphoribosylamine => 5'-Phosphoribosylglycinamide. ATP + 5-Phosphoribosylamine + Glycine <=> ADP + Orthophosphate + 5'-Phosphoribosylglycinamide (R04144, EC 6.3.4.13). Catalysed by phosphoribosylamine---glycine ligase: CK496_07850.
3. 5'-Phosphoribosylglycinamide => 5'-Phosphoribosyl-N-formylglycinamide. 10-Formyltetrahydrofolate + 5'-Phosphoribosylglycinamide <=> Tetrahydrofolate + 5'-Phosphoribosyl-N-formylglycinamide (R04325, EC 2.1.2.2). Catalysed by phosphoribosylglycinamide formyltransferase 1: CK496_07860.
4. 5'-Phosphoribosyl-N-formylglycinamide => 2-(Formamido)-N1-(5'-phosphoribosyl)acetamidine. ATP + 5'-Phosphoribosyl-N-formylglycinamide + L-Glutamine + H2O <=> ADP + Orthophosphate + 2-(Formamido)-N1-(5'-phosphoribosyl)acetamidine + L-Glutamate (R04463, EC 6.3.5.3). Catalysed by phosphoribosylformylglycinamidine synthase subunit PurS: CK496_07885; phosphoribosylformylglycinamidine synthase subunit PurQ / glutaminase: CK496_07880; phosphoribosylformylglycinamidine synthase subunit PurL: CK496_07875.
5. 2-(Formamido)-N1-(5'-phosphoribosyl)acetamidine => Aminoimidazole ribotide. ATP + 2-(Formamido)-N1-(5'-phosphoribosyl)acetamidine <=> ADP + Orthophosphate + Aminoimidazole ribotide (R04208, EC 6.3.3.1). Catalysed by phosphoribosylformylglycinamidine cyclo-ligase: CK496_07865.
6. Aminoimidazole ribotide => 5-Carboxyamino-1-(5-phospho-D-ribosyl)imidazole. ATP + Aminoimidazole ribotide + HCO3- <=> ADP + Orthophosphate + 5-Carboxyamino-1-(5-phospho-D-ribosyl)imidazole (R07404, EC 6.3.4.18). Catalysed by 5-(carboxyamino)imidazole ribonucleotide synthase: CK496_07905.
7. 5-Carboxyamino-1-(5-phospho-D-ribosyl)imidazole <=> 1-(5-Phospho-D-ribosyl)-5-amino-4-imidazolecarboxylate (R07405, EC 5.4.99.18). Catalysed by 5-(carboxyamino)imidazole ribonucleotide mutase: purE (CK496_07910).
8. 1-(5-Phospho-D-ribosyl)-5-amino-4-imidazolecarboxylate <=> 1-(5'-Phosphoribosyl)-5-amino-4-(N-succinocarboxamide)-imidazole. ATP + 1-(5-Phospho-D-ribosyl)-5-amino-4-imidazolecarboxylate + L-Aspartate <=> ADP + Orthophosphate + 1-(5'-Phosphoribosyl)-5-amino-4-(N-succinocarboxamide)-imidazole (R04591, EC 6.3.2.6). Catalysed by phosphoribosylaminoimidazole-succinocarboxamide synthase: CK496_07890.
9. 1-(5'-Phosphoribosyl)-5-amino-4-(N-succinocarboxamide)-imidazole <=> 1-(5'-Phosphoribosyl)-5-amino-4-imidazolecarboxamide. 1-(5'-Phosphoribosyl)-5-amino-4-(N-succinocarboxamide)-imidazole <=> Fumarate + 1-(5'-Phosphoribosyl)-5-amino-4-imidazolecarboxamide (R04559, EC 4.3.2.2). Catalysed by adenylosuccinate lyase: CK496_07900.
10. 1-(5'-Phosphoribosyl)-5-amino-4-imidazolecarboxamide => 1-(5'-Phosphoribosyl)-5-formamido-4-imidazolecarboxamide. 10-Formyltetrahydrofolate + 1-(5'-Phosphoribosyl)-5-amino-4-imidazolecarboxamide <=> Tetrahydrofolate + 1-(5'-Phosphoribosyl)-5-formamido-4-imidazolecarboxamide (R04560, EC 2.1.2.3). Catalysed by phosphoribosylaminoimidazolecarboxamide formyltransferase / IMP cyclohydrolase: purH (CK496_07855).
11. 1-(5'-Phosphoribosyl)-5-formamido-4-imidazolecarboxamide <=> IMP. IMP + H2O <=> 1-(5'-Phosphoribosyl)-5-formamido-4-imidazolecarboxamide (R01127, EC 3.5.4.10). Catalysed by phosphoribosylaminoimidazolecarboxamide formyltransferase / IMP cyclohydrolase: purH.

Reaction sequence 2:
1. IMP => Xanthosine 5'-phosphate. IMP + NAD+ + H2O <=> Xanthosine 5'-phosphate + NADH + H+ (R01130, EC 1.1.1.205). Catalysed by IMP dehydrogenase: CK496_12375.
2. Xanthosine 5'-phosphate => GMP. ATP + Xanthosine 5'-phosphate + Ammonia <=> AMP + Diphosphate + GMP (R01230, EC 6.3.5.2). Catalysed by GMP synthase (glutamine-hydrolysing): CK496_00210. Alternatively: ATP + Xanthosine 5'-phosphate + L-Glutamine + H2O <=> AMP + Diphosphate + GMP + L-Glutamate (R01231, EC 6.3.5.2). Catalysed by GMP synthase (glutamine-hydrolysing): CK496_00210.
3. GMP <=> GDP. ATP + GMP <=> ADP + GDP (R00332, EC 2.7.4.8). Catalysed by guanylate kinase: CK496_06635, CK496_11740.
4. GDP <=> GTP. ATP + GDP <=> ADP + GTP (R00330, EC 2.7.4.6). Catalysed by nucleoside-diphosphate kinase: CK496_02190.

Reaction sequence 3:
1. IMP => N6-(1,2-Dicarboxyethyl)-AMP. GTP + IMP + L-Aspartate <=> GDP + Orthophosphate + N6-(1,2-Dicarboxyethyl)-AMP (R01135, EC 6.3.4.4). Catalysed by adenylosuccinate synthase: CK496_00070.
2. N6-(1,2-Dicarboxyethyl)-AMP => AMP. N6-(1,2-Dicarboxyethyl)-AMP <=> Fumarate + AMP (R01083, EC 4.3.2.2). Catalysed by adenylosuccinate lyase: CK496_07900.
3. AMP <=> ADP. ATP + AMP <=> 2 ADP (R00127, EC 2.7.4.3). Catalysed by adenylate kinase: CK496_00435.
4. ADP <=> ATP. ATP + NDP <=> ADP + Nucleoside triphosphate (R00331, EC 2.7.4.6). Catalysed by nucleoside-diphosphate kinase: CK496_02190.

Reaction sequence 4:
1. ADP => dADP. dADP + Thioredoxin disulfide + H2O <=> Thioredoxin + ADP (R02017, EC 1.17.4.1). Catalysed by ribonucleoside-diphosphate reductase alpha chain: CK496_10810; ribonucleoside-diphosphate reductase beta chain: CK496_10815.
2. dADP <=> dATP. ATP + dADP <=> ADP + dATP (R01137, EC 2.7.4.6). Catalysed by nucleoside-diphosphate kinase: CK496_02190.
3. New starting compound: GDP => dGDP. dGDP + Thioredoxin disulfide + H2O <=> GDP + Thioredoxin (R02019, EC 1.17.4.1). Catalysed by ribonucleoside-diphosphate reductase alpha chain: CK496_10810; ribonucleoside-diphosphate reductase beta chain: CK496_10815.
4. dGDP <=> dGTP. ATP + dGDP <=> ADP + dGTP (R01857, EC 2.7.4.6). Catalysed by nucleoside-diphosphate kinase: CK496_02190.
5. New starting compound: CDP => dCDP. dCDP + Thioredoxin disulfide + H2O <=> Thioredoxin + CDP (R02024, EC 1.17.4.1). Catalysed by ribonucleoside-diphosphate reductase alpha chain: CK496_10810; ribonucleoside-diphosphate reductase beta chain: CK496_10815.
6. dCDP => dCTP. ATP + dCDP <=> ADP + dCTP (R02326, EC 2.7.4.6). Catalysed by nucleoside-diphosphate kinase: CK496_02190.
7. New starting compound: UDP => dUDP. dUDP + Thioredoxin disulfide + H2O <=> Thioredoxin + UDP (R02018, EC 1.17.4.1). Catalysed by ribonucleoside-diphosphate reductase alpha chain: CK496_10810; ribonucleoside-diphosphate reductase beta chain: CK496_10815.
8. dUDP => dUTP. ATP + dUDP <=> ADP + dUTP (R02331, EC 2.7.4.6). Catalysed by nucleoside-diphosphate kinase: CK496_02190.

Further reactions:
* Inosine <=> Hypoxanthine. Inosine + Orthophosphate <=> Hypoxanthine + alpha-D-Ribose 1-phosphate (R01863, EC 2.4.2.1). Catalysed by purine-nucleoside phosphorylase: CK496_00270; purine-nucleoside phosphorylase: deoD (CK496_00275).
* Guanosine <=> Guanine. Guanosine + Orthophosphate <=> Guanine + alpha-D-Ribose 1-phosphate (R02147, EC 2.4.2.1). Catalysed by purine-nucleoside phosphorylase: CK496_00270; purine-nucleoside phosphorylase: deoD.
* D-Ribose 5-phosphate => 5-Phospho-alpha-D-ribose 1-diphosphate. ATP + D-Ribose 5-phosphate <=> AMP + 5-Phospho-alpha-D-ribose 1-diphosphate (R01049, EC 2.7.6.1). Catalysed by ribose-phosphate pyrophosphokinase: CK496_02090, CK496_11770.
* 1-(5'-Phosphoribosyl)-5-amino-4-imidazolecarboxamide <=> 5-Amino-4-imidazolecarboxyamide. 1-(5'-Phosphoribosyl)-5-amino-4-imidazolecarboxamide + Diphosphate <=> 5-Amino-4-imidazolecarboxyamide + 5-Phospho-alpha-D-ribose 1-diphosphate (R04378, EC 2.4.2.7). Catalysed by adenine phosphoribosyltransferase: CK496_07245.
* Adenine => Hypoxanthine. Adenine + H2O <=> Hypoxanthine + Ammonia (R01244, EC 3.5.4.2). Catalysed by adenine deaminase: ade (CK496_11215).
* Hypoxanthine => IMP. IMP + Diphosphate <=> Hypoxanthine + 5-Phospho-alpha-D-ribose 1-diphosphate (R01132, EC 2.4.2.8). Catalysed by hypoxanthine phosphoribosyltransferase: hpt (CK496_11610).
* Adenine <=> Deoxyadenosine. Deoxyadenosine + Orthophosphate <=> Adenine + 2-Deoxy-D-ribose 1-phosphate (R02557, EC 2.4.2.1). Catalysed by purine-nucleoside phosphorylase: CK496_00270; purine-nucleoside phosphorylase: deoD.
* dAMP <=> dADP. ATP + dAMP <=> ADP + dADP (R01547, EC 2.7.4.3). Catalysed by adenylate kinase: CK496_00435.
* Deoxyinosine <=> Hypoxanthine. Deoxyinosine + Orthophosphate <=> Hypoxanthine + 2-Deoxy-D-ribose 1-phosphate (R02748, EC 2.4.2.1). Catalysed by purine-nucleoside phosphorylase: CK496_00270; purine-nucleoside phosphorylase: deoD.
* AMP <=> Adenine. AMP + Diphosphate <=> Adenine + 5-Phospho-alpha-D-ribose 1-diphosphate (R00190, EC 2.4.2.7). Catalysed by adenine phosphoribosyltransferase: CK496_07245.
* Adenosine <=> Adenine. Adenosine + Orthophosphate <=> Adenine + alpha-D-Ribose 1-phosphate (R01561, EC 2.4.2.1). Catalysed by purine-nucleoside phosphorylase: CK496_00270; purine-nucleoside phosphorylase: deoD.
* Xanthine => Xanthosine 5'-phosphate. Xanthosine 5'-phosphate + Diphosphate <=> Xanthine + 5-Phospho-alpha-D-ribose 1-diphosphate (R02142, EC 2.4.2.22, 2.4.2.8). Catalysed by hypoxanthine phosphoribosyltransferase: hpt; xanthine phosphoribosyltransferase: CK496_07920.
* Xanthosine <=> Xanthine. Xanthosine + Orthophosphate <=> Xanthine + alpha-D-Ribose 1-phosphate (R02297, EC 2.4.2.1). Catalysed by purine-nucleoside phosphorylase: CK496_00270; purine-nucleoside phosphorylase: deoD.
* Carbamoyl phosphate => HCO3- + Ammonia. ATP + Ammonia + HCO3- <=> ADP + Carbamoyl phosphate + H2O (R00150, EC 2.7.2.2). Catalysed by carbamate kinase: arcC (CK496_04875).
* P1,P4-Bis(5'-adenosyl)tetraphosphate => ADP. P1,P4-Bis(5'-adenosyl)tetraphosphate + H2O <=> 2 ADP (R00125, EC 3.6.1.41). Catalysed by bis(5'-nucleosyl)-tetraphosphatase (symmetrical): CK496_08100.
* ATP => dATP. ATP + Formate <=> dATP + CO2 + H2O (R11634, EC 1.1.98.6). Catalysed by ribonucleoside-triphosphate reductase (formate): CK496_08960.
* GMP => IMP. IMP + Ammonia + NADP+ <=> GMP + NADPH + H+ (R01134, EC 1.7.1.7). Catalysed by GMP reductase: guaC (CK496_07840).
* Guanine => GMP. GMP + Diphosphate <=> Guanine + 5-Phospho-alpha-D-ribose 1-diphosphate (R01229, EC 2.4.2.22, 2.4.2.8). Catalysed by hypoxanthine phosphoribosyltransferase: hpt; xanthine phosphoribosyltransferase: CK496_07920.
* dGMP <=> dGDP. ATP + dGMP <=> ADP + dGDP (R02090, EC 2.7.4.8). Catalysed by guanylate kinase: CK496_06635, CK496_11740.
* N6-Succino-2-amino-2'-deoxyadenylate => dZMP. N6-Succino-2-amino-2'-deoxyadenylate <=> dZMP + Fumarate (R12851, EC 4.3.2.2). Catalysed by adenylosuccinate lyase: CK496_07900.
* dZMP => dZDP. dZMP + ATP <=> dZDP + ADP (R12852, EC 2.7.4.8). Catalysed by guanylate kinase: CK496_06635, CK496_11740.
* dZDP => dZTP. dZDP + ATP <=> dZTP + ADP (R12853, EC 2.7.4.6). Catalysed by nucleoside-diphosphate kinase: CK496_02190.
* Deoxyguanosine <=> Guanine. Deoxyguanosine + Orthophosphate <=> Guanine + 2-Deoxy-D-ribose 1-phosphate (R01969, EC 2.4.2.1). Catalysed by purine-nucleoside phosphorylase: CK496_00270; purine-nucleoside phosphorylase: deoD.
* GTP => Guanosine 3'-diphosphate 5'-triphosphate. ATP + GTP <=> AMP + Guanosine 3'-diphosphate 5'-triphosphate (R00429, EC 2.7.6.5). Catalysed by GTP diphosphokinase / guanosine-3',5'-bis(diphosphate) 3'-diphosphatase: CK496_11115; GTP pyrophosphokinase: CK496_11010.
* Guanosine 3',5'-bis(diphosphate) <=> GDP. Guanosine 3',5'-bis(diphosphate) + H2O <=> GDP + Diphosphate (R00336, EC 3.1.7.2). Catalysed by GTP diphosphokinase / guanosine-3',5'-bis(diphosphate) 3'-diphosphatase: CK496_11115.
* GTP => dGTP. GTP + Formate <=> dGTP + CO2 + H2O (R11633, EC 1.1.98.6). Catalysed by ribonucleoside-triphosphate reductase (formate): CK496_08960.
* IDP <=> ITP. ATP + IDP <=> ADP + ITP (R00722, EC 2.7.4.6). Catalysed by nucleoside-diphosphate kinase: CK496_02190.
* ADP-ribose => D-Ribose 5-phosphate. ADP-ribose + H2O <=> AMP + D-Ribose 5-phosphate (R01054, EC 3.6.1.13, 3.6.1.-). Catalysed by ADP-ribose diphosphatase: CK496_02055.
* alpha-D-Ribose 1-phosphate <=> D-Ribose 5-phosphate (R01057, EC 5.4.2.2, 5.4.2.7). Catalysed by phosphoglucomutase: CK496_03240; phosphopentomutase: deoB (CK496_00265).
* dIDP <=> dITP. ATP + dIDP <=> ADP + dITP (R03530, EC 2.7.4.6). Catalysed by nucleoside-diphosphate kinase: CK496_02190.
* 2',3'-Cyclic AMP => 3'-AMP. 2',3'-Cyclic AMP + H2O <=> 3'-AMP (R03537, EC 3.1.4.16). Catalysed by 2',3'-cyclic-nucleotide 2'-phosphodiesterase: CK496_00680.
* 2',3'-Cyclic GMP => Guanosine 3'-phosphate. 2',3'-Cyclic GMP + H2O <=> Guanosine 3'-phosphate (R05135, EC 3.1.4.16). Catalysed by 2',3'-cyclic-nucleotide 2'-phosphodiesterase: CK496_00680.

The pathway described above: Purine metabolism - Enterococcus thailandicus
KEGG pathway eth00230
Class: Metabolism > Nucleotide metabolism

Modules complete in this genome:
* De novo purine biosynthesis, PRPP + glutamine => IMP (M00048)
* Adenine ribonucleotide biosynthesis, IMP => ADP,ATP (M00049)
* Guanine ribonucleotide biosynthesis, IMP => GDP,GTP (M00050)
* Deoxyribonucleotide biosynthesis, ADP/GDP/CDP/UDP => dATP/dGTP/dCTP/dUTP (M00053)
* PRPP biosynthesis, ribose-5P => PRPP (M00005)
